Glutamate metabolism in Thermoanaerobacterium xylanolyticum LX 11
Subsystem of EMBL GEMs Thermoanaerobacterium xylanolyticum LX 11, a genome-scale metabolic model of Thermoanaerobacterium xylanolyticum LX 11. It holds 4 reactions and 9 genes.
The model file names no subsystems; reactions are grouped by the subsystem or pathway that their identifiers have in BiGG, VMH, KEGG or MetaCyc, so a group may be only a fragment of its pathway.

reaction | equation | compartment | EC | gene rule | PMID
GLNS: Glutamine synthetase | ATP + L-Glutamate + Ammonium => ADP + L-Glutamine + H+ + Phosphate | cytosol | 6.3.1.2 | WP_013788255.1 or WP_013788417.1 | -
GLUSx: Glutamate synthase  NADH2 | 2-Oxoglutarate + L-Glutamine + H+ + NADH => 2 L-Glutamate + NAD+ | cytosol | 1.4.1.14 | WP_013787312.1 and WP_013787313.1 and WP_013787314.1 and WP_013787315.1 and WP_013787316.1 | -
GLUDxi: Glutamate dehydrogenase  NAD | L-Glutamate + H2O + NAD+ => 2-Oxoglutarate + H+ + NADH + Ammonium | cytosol | 1.4.1.4 | WP_013788391.1 | -
GLUSy: Glutamate synthase (NADPH) | 2-Oxoglutarate + L-Glutamine + H+ + NADPH => 2 L-Glutamate + NADP+ | cytosol | 1.4.1.13 | WP_013787315.1 and WP_013788310.1 | -

Genes: WP_013788255.1, WP_013788417.1, WP_013788391.1, WP_013787312.1, WP_013787313.1, WP_013787314.1, WP_013787315.1, WP_013787316.1, WP_013788310.1